One subsystem of Gut microbiome atlas model msp_1173c, a genome-scale metabolic model of unclassified Oscillospiraceae (metagenomic species pangenome msp_1173c): 9 reactions.
The model file names no subsystems; reactions are grouped by the subsystem or pathway that their identifiers have in BiGG, VMH, KEGG or MetaCyc, so a group may be only a fragment of its pathway.

reaction | equation | compartment | EC | gene rule | PMID
butyraldehyde:NAD+ oxidoreductase (CoA-acetylating) | NAD + CoA + Butanal => NADH + H+ + Butyryl-CoA | cytosol | 1.2.1.10, 1.2.1.57 | - | -
Butanoyl-CoA:acetate CoA-transferase | Acetate + Butyryl-CoA => Acetyl-CoA + Butyrate | cytosol | 2.8.3.8 | - | -
acetyl-CoA: 4-hydroxybutanoate CoA transferase | Acetyl-CoA + 4-Hydroxybutanoate <=> Acetate + 4-Hydroxybutyryl-CoA | cytosol | 2.8.3.- | - | -
4-hydroxybutyryl-CoA dehydratase | 4-Hydroxybutyryl-CoA <=> H2O + 3-Butenoyl-CoA | cytosol | 4.2.1.120 | - | -
Vinylacetyl-CoA delta3-delta2-isomerase | 3-Butenoyl-CoA <=> Crotonyl-CoA | cytosol | 5.3.3.3 | - | -
4-Hydroxybutanoate:NAD+ oxidoreductase | NADH + H+ + 4-Oxobutanoate => NAD + 4-Hydroxybutanoate | cytosol | 1.1.1.61 | - | -
rxn02527 | NADH + H+ + Butanal => NAD + n-Butanol | cytosol | 1.1.1.- | - | -
rxn02528 | NADPH + H+ + Butanal <=> NADP + n-Butanol | cytosol | 1.1.1.- | - | -
3-Butyn-1-al:NAD+ oxidoreductase | H2O + NAD + 3-Butyn-1-al => NADH + 2 H+ + 3-Butynoate | cytosol | 1.2.1.3 | - | -

Subsystem: Butanoate metabolism